One subsystem of EMBL GEMs Massilia alkalitolerans DSM 17462, a genome-scale metabolic model of Massilia alkalitolerans DSM 17462: 15 reactions and 27 genes.
The model file names no subsystems; reactions are grouped by the subsystem or pathway that their identifiers have in BiGG, VMH, KEGG or MetaCyc, so a group may be only a fragment of its pathway.

1. Alcohol dehydrogenase (ethanol, NADP), EC 1.1.1.1, 1.1.1.184, 1.1.1.2
   Ethanol + NADP+ ⇌ Acetaldehyde + H+ + NADPH  (cytosol)
   Genes: WP_027864961.1 or WP_027867579.1 or WP_027868177.1

2. Enolase, EC 4.2.1.11
   D-Glycerate 2-phosphate ⇌ H2O + Phosphoenolpyruvate  (cytosol)
   Genes: WP_027864310.1

3. Pyruvate kinase, EC 2.7.1.40
   ADP + H+ + Phosphoenolpyruvate → ATP + Pyruvate  (cytosol)
   Genes: WP_027863714.1 or WP_027865450.1

4. Pyruvate dehydrogenase, EC 2.3.1.12
   CoA + NAD+ + Pyruvate → Acetyl-CoA + CO2 + NADH  (cytosol)
   Genes: (WP_027865175.1 and WP_027865176.1 and WP_027865177.1) or (WP_027865175.1 and WP_027865176.1 and WP_027866269.1) or (WP_027865175.1 and WP_027865176.1 and WP_027867161.1)

5. Phosphoenolpyruvate synthase, EC 2.7.9.2
   ATP + H2O + Pyruvate → AMP + 2 H+ + Phosphoenolpyruvate + Phosphate  (cytosol)
   Genes: WP_084416378.1

6. Hexokinase (D-glucose:ATP), EC 2.7.1.2
   ATP + D-Glucose → ADP + D-Glucose 6-phosphate + H+  (cytosol)
   Genes: WP_027865132.1 or WP_027866914.1 or WP_084416320.1

7. Glucose-6-phosphate isomerase, EC 5.3.1.9
   D-Glucose 6-phosphate ⇌ D-Fructose 6-phosphate  (cytosol)
   Genes: WP_027864388.1

8. Phosphofructokinase, EC 2.7.1.11
   ATP + D-Fructose 6-phosphate → ADP + D-Fructose 1,6-bisphosphate + H+  (cytosol)
   Genes: WP_027867577.1

9. Fructose-bisphosphate aldolase, EC 4.1.2.13
   D-Fructose 1,6-bisphosphate ⇌ Dihydroxyacetone phosphate + Glyceraldehyde 3-phosphate  (cytosol)
   Genes: WP_027865451.1

10. Triose-phosphate isomerase, EC 5.3.1.1
   Dihydroxyacetone phosphate ⇌ Glyceraldehyde 3-phosphate  (cytosol)
   Genes: WP_027863885.1

11. Glyceraldehyde-3-phosphate dehydrogenase, EC 1.2.1.59
   Glyceraldehyde 3-phosphate + NAD+ + Phosphate ⇌ 3-Phospho-D-glyceroyl phosphate + H+ + NADH  (cytosol)
   Genes: WP_027866900.1

12. Phosphoglycerate kinase, EC 2.7.2.3
   3-Phospho-D-glycerate + ATP ⇌ 3-Phospho-D-glyceroyl phosphate + ADP  (cytosol)
   Genes: WP_084416392.1

13. Fructose-bisphosphatase, EC 3.1.3.11
   D-Fructose 1,6-bisphosphate + H2O → D-Fructose 6-phosphate + Phosphate  (cytosol)
   Genes: WP_027867793.1

14. PEPCK re, EC 4.1.1.32
   GTP + Oxaloacetate → CO2 + GDP + Phosphoenolpyruvate  (cytosol)
   Genes: WP_027867113.1

15. Phosphoglycerate mutase, EC 5.4.2.12
   D-Glycerate 2-phosphate ⇌ 3-Phospho-D-glycerate  (cytosol)
   Genes: WP_027865799.1 or WP_027865955.1 or WP_027867493.1 or WP_027868214.1

Genes: WP_027864961.1, WP_027867579.1, WP_027868177.1, WP_027864310.1, WP_027865451.1, WP_027867793.1, WP_027866900.1, WP_027865132.1, WP_027866914.1, WP_084416320.1, WP_027865175.1, WP_027865176.1, WP_027865177.1, WP_027866269.1, WP_027867161.1, WP_027867113.1, WP_027867577.1, WP_027864388.1, WP_084416392.1, WP_027865799.1, WP_027865955.1, WP_027867493.1, WP_027868214.1, WP_084416378.1, WP_027863714.1, WP_027865450.1, WP_027863885.1

Subsystem: Glycolysis / Gluconeogenesis